Organism: Gallus gallus

Inferred computationally, by protein orthology, from the curated human pathway; names of forms and residue numbers follow that pathway's proteins.

Steps, following the curated links (steps without a link are placed after those that make their inputs):

(1) p-CBL:GRB2 binds p-FRS2:activated FGFR3
Equation: p-Y371-CBL:GRB2 [cytosol] + Activated FGFR3:p-FRS2:p-PTPN11 [plasma membrane] => Activated FGFR3:p-FRS2:p-PTPN11:p-CBL:GRB2 [plasma membrane]
Where:
  p-Y371-CBL:GRB2 = complex of p-Y371-CBL, GRB2-1
  p-Y371-CBL: with O4'-phospho-L-tyrosine at 371
  Activated FGFR3:p-FRS2:p-PTPN11 = complex of p-Y542,Y580-PTPN11, Activated FGFR3:p-FRS2
  p-Y542,Y580-PTPN11: with O4'-phospho-L-tyrosine at 542, O4'-phospho-L-tyrosine at 580
  Activated FGFR3:p-FRS2 = complex of Activated FGFR3, phospho-FRS2(1-508) {O4'-phospho-L-tyrosine at 436, O4'-phospho-L-tyrosine at 196, O4'-phospho-L-tyrosine at 306, O4'-phospho-L-tyrosine at 349, O4'-phospho-L-tyrosine at 392, O4'-phospho-L-tyrosine at 471}
  Activated FGFR3 = any of Activated FGFR3b homodimer, Activated FGFR3c homodimer
  Activated FGFR3b homodimer = complex of HS, 2 p-6Y-FGFR3b (FGFR3), 2 FGFR3b-binding FGFs
  HS = heparan sulfate
  p-6Y-FGFR3b (FGFR3): with O4'-phospho-L-tyrosine at 579, O4'-phospho-L-tyrosine at 649, O4'-phospho-L-tyrosine at 650, O4'-phospho-L-tyrosine at 726, O4'-phospho-L-tyrosine at 762, O4'-phospho-L-tyrosine at 772
  FGFR3b-binding FGFs = any of FGF1, FGF8-1, FGF9, FGF18, FGF20
  Activated FGFR3c homodimer = complex of HS, 2 p-6Y-FGFR3c (FGFR3), 2 FGFR2c-binding FGFs
  p-6Y-FGFR3c (FGFR3): with O4'-phospho-L-tyrosine at 577, O4'-phospho-L-tyrosine at 647, O4'-phospho-L-tyrosine at 648, O4'-phospho-L-tyrosine at 724, O4'-phospho-L-tyrosine at 760, O4'-phospho-L-tyrosine at 770
  FGFR2c-binding FGFs = any of FGF1, FGF2(143-288), FGF4(31-206), FGF5-1, FGF8-1, FGF9, FGF16, FGF18, FGF20, GalNAc-T178-FGF23(25-251)
  GalNAc-T178-FGF23(25-251): with O-(N-acetylamino)galactosyl-L-threonine at 178
  Activated FGFR3:p-FRS2:p-PTPN11:p-CBL:GRB2 = complex of p-Y371-CBL:GRB2, Activated FGFR3:p-FRS2:p-PTPN11
References, PMID: 11997436
Follows, from another pathway: Activated FGFR3 phosphorylates PPTN11
Next: step 2

(2) CBL ubiquitinates FRS2 and FGFR3
Equation: ubiquitin [cytosol] + Activated FGFR3:p-FRS2:p-PTPN11:p-CBL:GRB2 [plasma membrane] => Ub-Activated FGFR3 complex:Ub-p-FRS2 [plasma membrane]
Enzyme or catalyst: Activated FGFR3:p-FRS2:p-PTPN11:p-CBL:GRB2 [plasma membrane], ubiquitin protein ligase activity (EC 2.3.2.-)
Where:
  ubiquitin = any of UBA52(1-76), ubiquitin (RPS27A), RPS27A(1-76)
  Ub-Activated FGFR3 complex:Ub-p-FRS2 = complex of ubiquitin, Activated FGFR3:p-FRS2:p-PTPN11:p-CBL:GRB2
References, PMID: 12815057, 11997436

(3) Activated ERK1/2 threonine-phosphorylates FGFR3-associated FRS2
Equation: Activated FGFR3:FRS2 [plasma membrane] + 8 ATP [cytosol] => 8 ADP [cytosol] + Activated FGFR3:p-8T-FRS2 [plasma membrane]
Enzyme or catalyst: p-T185,Y187 MAPK1 dimer [cytosol], MAP kinase activity (EC 2.7.11.24)
Where:
  Activated FGFR3:FRS2 = complex of Activated FGFR3, FRS2(1-508)
  Activated FGFR3:p-8T-FRS2 = complex of Activated FGFR3, phospho-FRS2(2-508) {O-phospho-L-threonine at 132, O-phospho-L-threonine at 135, O-phospho-L-threonine at 138, O-phospho-L-threonine at 376, O-phospho-L-threonine at 452, O-phospho-L-threonine at 455, O-phospho-L-threonine at 458, O-phospho-L-threonine at 463}
  p-T185,Y187 MAPK1 dimer = complex of 2 phospho-MAPK3
  phospho-MAPK3: with O-phospho-L-threonine at 185, O4'-phospho-L-tyrosine at 187
References, PMID: 12419216, 19652666, 12974390, 18452557
Follows, from another pathway: p-T,Y MAPKs dimerize

Genes (sub-pathways included) (20): BRAF, CBL, FGF1, FGF16, FGF18, FGF2, FGF20, FGF23, FGF4, FGF5, FGF8, FGF9, FGFR3, FRS2, GRB2, MAPK3, PTPN11, RPS27A, SPRY2, UBA52

Pathway: Negative regulation of FGFR3 signaling
Reactome R-GGA-5654732

Parent pathway: Signaling by FGFR3
Contains the pathways:
- Spry regulation of FGF signaling

References, PMID: 20940169, 12815057, 18452557, 11997436